One subsystem of EMBL GEMs Niastella populi 208, a genome-scale metabolic model of Niastella populi 208: 104 reactions and 47 genes.
The model file names no subsystems; reactions are grouped by the subsystem or pathway that their identifiers have in BiGG, VMH, KEGG or MetaCyc, so a group may be only a fragment of its pathway.

reaction | equation | compartment | EC | gene rule | PMID
1,2 diacylglycerol transport via flipping (periplasm to cytoplasm, n-C16:1) | 1,2-Diacyl-sn-glycerol (dihexadec-9-enoyl, n-C16:1) [periplasm] → 1,2-Diacyl-sn-glycerol (dihexadec-9-enoyl, n-C16:1) [cytosol] | several | - | - | -
1,2 diacylglycerol transport via flipping (periplasm to cytoplasm, n-C18:1) | 1,2-Diacyl-sn-glycerol (dioctadec-11-enoyl, n-C18:1) [periplasm] → 1,2-Diacyl-sn-glycerol (dioctadec-11-enoyl, n-C18:1) [cytosol] | several | - | - | -
4 hydroxyphenylacetate transport in via proton symport periplasm | H+ [periplasm] + 4-Hydroxyphenylacetate [periplasm] → H+ [cytosol] + 4-Hydroxyphenylacetate [cytosol] | several | - | WP_081170057.1 | -
5-Dehydro-D-gluconate transport via proton symport, reversible (periplasm) | 5-Dehydro-D-gluconate [periplasm] + H+ [periplasm] ⇌ 5-Dehydro-D-gluconate [cytosol] + H+ [cytosol] | several | - | WP_081163706.1 | -
Acetate reversible transport via proton symport (periplasm) | Acetate [periplasm] + H+ [periplasm] ⇌ Acetate [cytosol] + H+ [cytosol] | several | - | WP_081169814.1 | -
Na+/Acetate symport (periplasm) | Acetate [periplasm] + Sodium [periplasm] ⇌ Acetate [cytosol] + Sodium [cytosol] | several | - | WP_081170326.1 | -
Adenine transport via proton symport (reversible) (periplasm) | Adenine [periplasm] + H+ [periplasm] ⇌ Adenine [cytosol] + H+ [cytosol] | several | - | WP_081162684.1 | -
D-alanyl-D-alanine (DalaDala) transport via ABC system (periplasm) | ATP [cytosol] + H2O [cytosol] + D-Alanyl-D-alanine [periplasm] → ADP [cytosol] + D-Alanyl-D-alanine [cytosol] + H+ [cytosol] + Phosphate [cytosol] | several | - | - | -
L-arabinose transport via proton antiport (periplasm) | L-Arabinose [cytosol] + H+ [periplasm] → H+ [cytosol] + L-Arabinose [periplasm] | several | - | WP_081158823.1 | -
Arsenite transporter via sodium antiport (periplasm) | Arsenite [cytosol] + Sodium [periplasm] → Sodium [cytosol] + Arsenite [periplasm] | several | - | WP_081167929.1 | -
Aspartate transport via proton symport (2 H) (periplasm) | L-Aspartate [periplasm] + 2 H+ [periplasm] → L-Aspartate [cytosol] + 2 H+ [cytosol] | several | - | WP_081169814.1 | -
L-aspartate transport in via proton symport (periplasm) | L-Aspartate [periplasm] + H+ [periplasm] → L-Aspartate [cytosol] + H+ [cytosol] | several | - | WP_081169814.1 | -
Butanol transport via proton symport (periplasm) | H+ [periplasm] + Butanol [periplasm] ⇌ H+ [cytosol] + Butanol [cytosol] | several | - | - | -
Butyrate transport via proton symport, reversible (periplasm) | Butyrate (n-C4:0) [periplasm] + H+ [periplasm] ⇌ Butyrate (n-C4:0) [cytosol] + H+ [cytosol] | several | - | - | -
Benzoate transport in via proton symport (periplasm) | H+ [periplasm] + Benzoate [periplasm] → H+ [cytosol] + Benzoate [cytosol] | several | - | WP_081169814.1 | -
L-Cysteinylglycine (Cys-Gly) transport via ABC system (periplasm) | ATP [cytosol] + H2O [cytosol] + Cys-Gly [periplasm] → ADP [cytosol] + Cys-Gly [cytosol] + H+ [cytosol] + Phosphate [cytosol] | several | - | - | -
CO2 transporter via diffusion (periplasm) | CO2 [periplasm] ⇌ CO2 [cytosol] | several | - | none (spontaneous) | -
L-carnitine outward transport (H+ antiport) | L-Carnitine [periplasm] + H+ [periplasm] ⇌ L-Carnitine [cytosol] + H+ [cytosol] | several | - | WP_081159771.1 | -
D-alanine transport in via proton symport (periplasm) | D-Alanine [periplasm] + H+ [periplasm] → D-Alanine [cytosol] + H+ [cytosol] | several | - | - | -
D-arabinose transport via proton antiport (periplasm) | H+ [periplasm] + D Arabinose [cytosol] → H+ [cytosol] + D Arabinose [periplasm] | several | - | WP_081158823.1 or WP_081169123.1 | -
Ethanol reversible transport via diffusion (periplasm) | Ethanol [periplasm] ⇌ Ethanol [cytosol] | several | - | none (spontaneous) | -
Fatty-acid--CoA ligase (isobutanoate transport via vectoral Co-A coupling) | ATP [cytosol] + CoA [cytosol] + H+ [periplasm] + Isobutyrate [periplasm] → AMP [cytosol] + H+ [cytosol] + Diphosphate [cytosol] + Isobutyryl-CoA [cytosol] | several | - | WP_081168913.1 | -
Fatty-acid--CoA ligase (butanoate transport via vectoral Co-A coupling) | ATP [cytosol] + CoA [cytosol] + Butyrate (n-C4:0) [periplasm] + H+ [periplasm] → AMP [cytosol] + Butanoyl-CoA [cytosol] + H+ [cytosol] + Diphosphate [cytosol] | several | - | WP_081168913.1 | -
Fatty-acid--CoA ligase (isovalerate transport via vectoral Co-A coupling) | ATP [cytosol] + CoA [cytosol] + H+ [periplasm] + 3-Methylbutanoic acid [periplasm] → AMP [cytosol] + H+ [cytosol] + Diphosphate [cytosol] + Isovaleryl-CoA [cytosol] | several | - | WP_081168913.1 | -
Enterochelin transport2 via ABC system periplasm | ATP [cytosol] + Enterochelin [cytosol] + H2O [cytosol] → ADP [cytosol] + H+ [cytosol] + Phosphate [cytosol] + Enterochelin [periplasm] | several | - | WP_081163926.1 | -
L-fucose transport via proton symport (periplasm) | L-Fucose [periplasm] + H+ [periplasm] ⇌ L-Fucose [cytosol] + H+ [cytosol] | several | - | WP_081159601.1 | -
Fumarate transport via proton symport (2 H) (periplasm) | Fumarate [periplasm] + 2 H+ [periplasm] → Fumarate [cytosol] + 2 H+ [cytosol] | several | - | WP_081169814.1 | -
Sn-glycerol-3-phosphoethanolamine transport via ABC system (periplasm) | ATP [cytosol] + H2O [cytosol] + Sn-Glycero-3-phosphoethanolamine [periplasm] → ADP [cytosol] + Sn-Glycero-3-phosphoethanolamine [cytosol] + H+ [cytosol] + Phosphate [cytosol] | several | - | - | -
Sn-glycerol-3-phosphoglycerol transport via ABC system (periplasm) | ATP [cytosol] + H2O [cytosol] + Glycerophosphoglycerol [periplasm] → ADP [cytosol] + Glycerophosphoglycerol [cytosol] + H+ [cytosol] + Phosphate [cytosol] | several | - | - | -
D-galactose transport in via proton symport (periplasm) | D-Galactose [periplasm] + H+ [periplasm] → D-Galactose [cytosol] + H+ [cytosol] | several | - | - | -
D-galacturonate transport via proton symport, reversible (periplasm) | D-Galacturonate [periplasm] + H+ [periplasm] ⇌ D-Galacturonate [cytosol] + H+ [cytosol] | several | - | WP_081163799.1 or WP_081167098.1 or WP_081169003.1 | -
D-gluconate transport via proton symport, reversible (periplasm) | D-Gluconate [periplasm] + H+ [periplasm] ⇌ D-Gluconate [cytosol] + H+ [cytosol] | several | - | WP_081159988.1 or WP_081163706.1 or WP_081169532.1 | -
D-glucose transport in via proton symport (periplasm) | D-Glucose [periplasm] + H+ [periplasm] → D-Glucose [cytosol] + H+ [cytosol] | several | - | WP_081168210.1 | -
D-glucuronate transport via proton symport, reversible (periplasm) | D-Glucuronate [periplasm] + H+ [periplasm] ⇌ D-Glucuronate [cytosol] + H+ [cytosol] | several | - | WP_081163799.1 or WP_081167098.1 or WP_081169003.1 | -
L-glutamate transport via proton symport, reversible (periplasm) | L-Glutamate [periplasm] + H+ [periplasm] ⇌ L-Glutamate [cytosol] + H+ [cytosol] | several | - | WP_081169814.1 | -
Glycerol-3-phosphate : phosphate antiporter (periplasm) | Phosphate [cytosol] + Glycerol 3-phosphate [periplasm] → Glycerol 3-phosphate [cytosol] + Phosphate [periplasm] | several | - | - | -
Glycolate transport via proton symport, reversible (periplasm) | Glycolate [periplasm] + H+ [periplasm] ⇌ Glycolate [cytosol] + H+ [cytosol] | several | - | - | -
Glycolate transport via sodium symport (periplasm) | Glycolate [periplasm] + Sodium [periplasm] → Glycolate [cytosol] + Sodium [cytosol] | several | - | WP_081170326.1 | -
Glycerol transport via channel (periplasm) | Glycerol [cytosol] ⇌ Glycerol [periplasm] | several | - | none (spontaneous) | -
Reduced glutathione via ABC system (periplasm) | ATP [cytosol] + H2O [cytosol] + Reduced glutathione [periplasm] → ADP [cytosol] + Reduced glutathione [cytosol] + H+ [cytosol] + Phosphate [cytosol] | several | - | WP_081160448.1 and WP_081163546.1 and WP_081169106.1 and WP_081169757.1 | -
H2O transport via diffusion (periplasm) | H2O [periplasm] ⇌ H2O [cytosol] | several | - | none (spontaneous) | -
L-idonate transport via proton symport, reversible (periplasm) | H+ [periplasm] + L-Idonate [periplasm] ⇌ H+ [cytosol] + L-Idonate [cytosol] | several | 3.6.3 | WP_081163706.1 | -
Na+/myo-inositol symporter (periplasm) | Myo-Inositol [periplasm] + Sodium [periplasm] → Myo-Inositol [cytosol] + Sodium [cytosol] | several | - | WP_081158627.1 | -
KDO(2)-lipid IV A transport via ABC system (periplasm) | ATP [cytosol] + H2O [cytosol] + KDO(2)-lipid IV(A) [cytosol] → ADP [cytosol] + H+ [cytosol] + Phosphate [cytosol] + KDO(2)-lipid IV(A) [periplasm] | several | - | WP_081163505.1 or WP_081166090.1 or WP_081170626.1 | -
Lactose transport via proton aniport (periplasm) | Lactose [cytosol] + H+ [periplasm] → H+ [cytosol] + Lactose [periplasm] | several | - | WP_081158823.1 | -
L-lysine transport out via proton antiport (cytoplasm to periplasm) | L-Lysine [cytosol] + H+ [periplasm] → H+ [cytosol] + L-Lysine [periplasm] | several | - | WP_081168714.1 | -
L-Lyxose transport via proton symport (periplasm) | H+ [periplasm] + L-Lyxose [periplasm] → H+ [cytosol] + L-Lyxose [cytosol] | several | - | WP_081163664.1 or WP_081163699.1 | -
Malate transport via proton symport (2 H) (periplasm) | 2 H+ [periplasm] + L-Malate [periplasm] → 2 H+ [cytosol] + L-Malate [cytosol] | several | - | WP_081169814.1 | -
Methanol reversible transport via diffusion (periplasm) | Methanol [periplasm] ⇌ Methanol [cytosol] | several | - | none (spontaneous) | -
Nitrate transport in via proton symport (periplasm) | H+ [periplasm] + Nitrate [periplasm] → H+ [cytosol] + Nitrate [cytosol] | several | - | - | -
Oxaloacetate transport via proton symport 2 H  periplasm | 2 H+ [periplasm] + Oxaloacetate [periplasm] → 2 H+ [cytosol] + Oxaloacetate [cytosol] | several | - | WP_081169814.1 | -
Orotate transport via proton symport (2 H) (periplasm) | 2 H+ [periplasm] + Orotate [periplasm] → 2 H+ [cytosol] + Orotate [cytosol] | several | - | WP_081169814.1 | -
Oxalate:Formate antiporter (periplasm) | Formate [cytosol] + Oxalate [periplasm] ⇌ Oxalate [cytosol] + Formate [periplasm] | several | - | - | -
Phosphatidate transport via ABC system (n-C12:0, periplasm) | ATP [cytosol] + H2O [cytosol] + 1,2-didodecanoyl-sn-glycerol 3-phosphate [cytosol] → ADP [cytosol] + H+ [cytosol] + Phosphate [cytosol] + 1,2-didodecanoyl-sn-glycerol 3-phosphate [periplasm] | several | - | WP_081163505.1 or WP_081166090.1 or WP_081170626.1 | -
Phosphatidate transport via ABC system (n-C14:0, periplasm) | ATP [cytosol] + H2O [cytosol] + 1,2-ditetradecanoyl-sn-glycerol 3-phosphate [cytosol] → ADP [cytosol] + H+ [cytosol] + Phosphate [cytosol] + 1,2-ditetradecanoyl-sn-glycerol 3-phosphate [periplasm] | several | - | WP_081163505.1 or WP_081166090.1 or WP_081170626.1 | -
Phosphatidate transport via ABC system (n-C14:1, periplasm) | ATP [cytosol] + H2O [cytosol] + 1,2-ditetradec-7-enoyl-sn-glycerol 3-phosphate [cytosol] → ADP [cytosol] + H+ [cytosol] + Phosphate [cytosol] + 1,2-ditetradec-7-enoyl-sn-glycerol 3-phosphate [periplasm] | several | - | WP_081163505.1 or WP_081166090.1 or WP_081170626.1 | -
Phosphatidate transport via ABC system (n-C16:0, periplasm) | ATP [cytosol] + H2O [cytosol] + 1,2-dihexadecanoyl-sn-glycerol 3-phosphate [cytosol] → ADP [cytosol] + H+ [cytosol] + Phosphate [cytosol] + 1,2-dihexadecanoyl-sn-glycerol 3-phosphate [periplasm] | several | - | WP_081163505.1 or WP_081166090.1 or WP_081170626.1 | -
Phosphatidate transport via ABC system (n-C16:1, periplasm) | ATP [cytosol] + H2O [cytosol] + 1,2-dihexadec-9-enoyl-sn-glycerol 3-phosphate [cytosol] → ADP [cytosol] + H+ [cytosol] + Phosphate [cytosol] + 1,2-dihexadec-9-enoyl-sn-glycerol 3-phosphate [periplasm] | several | - | WP_081163505.1 or WP_081166090.1 or WP_081170626.1 | -
Phosphatidate transport via ABC system (n-C18:0, periplasm) | ATP [cytosol] + H2O [cytosol] + 1,2-dioctadecanoyl-sn-glycerol 3-phosphate [cytosol] → ADP [cytosol] + H+ [cytosol] + Phosphate [cytosol] + 1,2-dioctadecanoyl-sn-glycerol 3-phosphate [periplasm] | several | - | WP_081163505.1 or WP_081166090.1 or WP_081170626.1 | -
Phosphatidate transport via ABC system (n-C18:1, periplasm) | ATP [cytosol] + H2O [cytosol] + 1,2-dioctadec-11-enoyl-sn-glycerol 3-phosphate [cytosol] → ADP [cytosol] + H+ [cytosol] + Phosphate [cytosol] + 1,2-dioctadec-11-enoyl-sn-glycerol 3-phosphate [periplasm] | several | - | WP_081163505.1 or WP_081166090.1 or WP_081170626.1 | -
Phenylacetic acid transport via sodium symport MSF | Sodium [periplasm] + Phenylacetic acid [periplasm] ⇌ Sodium [cytosol] + Phenylacetic acid [cytosol] | several | - | - | -
Phosphatidylethanolamine transport via ABC system (n-C12:0, periplasm) | ATP [cytosol] + H2O [cytosol] + Phosphatidylethanolamine (didodecanoyl, n-C12:0) [cytosol] → ADP [cytosol] + H+ [cytosol] + Phosphate [cytosol] + Phosphatidylethanolamine (didodecanoyl, n-C12:0) [periplasm] | several | - | WP_081163505.1 or WP_081166090.1 or WP_081170626.1 | -
Phosphatidylethanolamine transport via ABC system (n-C14:0, periplasm) | ATP [cytosol] + H2O [cytosol] + Phosphatidylethanolamine (ditetradecanoyl, n-C14:0) [cytosol] → ADP [cytosol] + H+ [cytosol] + Phosphate [cytosol] + Phosphatidylethanolamine (ditetradecanoyl, n-C14:0) [periplasm] | several | - | WP_081163505.1 or WP_081166090.1 or WP_081170626.1 | -
Phosphatidylethanolamine transport via ABC system (n-C14:1, periplasm) | ATP [cytosol] + H2O [cytosol] + Phosphatidylethanolamine (ditetradec-7-enoyl, n-C14:1) [cytosol] → ADP [cytosol] + H+ [cytosol] + Phosphate [cytosol] + Phosphatidylethanolamine (ditetradec-7-enoyl, n-C14:1) [periplasm] | several | - | WP_081163505.1 or WP_081166090.1 or WP_081170626.1 | -
Phosphatidylethanolamine transport via ABC system (n-C16:0, periplasm) | ATP [cytosol] + H2O [cytosol] + Phosphatidylethanolamine (dihexadecanoyl, n-C16:0) [cytosol] → ADP [cytosol] + H+ [cytosol] + Phosphate [cytosol] + Phosphatidylethanolamine (dihexadecanoyl, n-C16:0) [periplasm] | several | - | WP_081163505.1 or WP_081166090.1 or WP_081170626.1 | -
Phosphatidylethanolamine transport via ABC system (n-C16:1, periplasm) | ATP [cytosol] + H2O [cytosol] + Phosphatidylethanolamine (dihexadec-9enoyl, n-C16:1) [cytosol] → ADP [cytosol] + H+ [cytosol] + Phosphate [cytosol] + Phosphatidylethanolamine (dihexadec-9enoyl, n-C16:1) [periplasm] | several | - | WP_081163505.1 or WP_081166090.1 or WP_081170626.1 | -
Phosphatidylethanolamine transport via ABC system (n-C18:0, periplasm) | ATP [cytosol] + H2O [cytosol] + Phosphatidylethanolamine (dioctadecanoyl, n-C18:0) [cytosol] → ADP [cytosol] + H+ [cytosol] + Phosphate [cytosol] + Phosphatidylethanolamine (dioctadecanoyl, n-C18:0) [periplasm] | several | - | WP_081163505.1 or WP_081166090.1 or WP_081170626.1 | -
Phosphatidylethanolamine transport via ABC system (n-C18:1, periplasm) | ATP [cytosol] + H2O [cytosol] + Phosphatidylethanolamine (dioctadec-11-enoyl, n-C18:1) [cytosol] → ADP [cytosol] + H+ [cytosol] + Phosphate [cytosol] + Phosphatidylethanolamine (dioctadec-11-enoyl, n-C18:1) [periplasm] | several | - | WP_081163505.1 or WP_081166090.1 or WP_081170626.1 | -
Phosphatidylglycerol transport via ABC system (n-C12:0, periplasm) | ATP [cytosol] + H2O [cytosol] + Phosphatidylglycerol (didodecanoyl, n-C12:0) [cytosol] → ADP [cytosol] + H+ [cytosol] + Phosphate [cytosol] + Phosphatidylglycerol (didodecanoyl, n-C12:0) [periplasm] | several | - | WP_081163505.1 or WP_081166090.1 or WP_081170626.1 | -
Phosphatidylglycerol transport via ABC system (n-C14:0, periplasm) | ATP [cytosol] + H2O [cytosol] + Phosphatidylglycerol (ditetradecanoyl, n-C14:0) [cytosol] → ADP [cytosol] + H+ [cytosol] + Phosphate [cytosol] + Phosphatidylglycerol (ditetradecanoyl, n-C14:0) [periplasm] | several | - | WP_081163505.1 or WP_081166090.1 or WP_081170626.1 | -
Phosphatidylglycerol transport via ABC system (n-C14:1, periplasm) | ATP [cytosol] + H2O [cytosol] + Phosphatidylglycerol (ditetradec-7-enoyl, n-C14:1) [cytosol] → ADP [cytosol] + H+ [cytosol] + Phosphate [cytosol] + Phosphatidylglycerol (ditetradec-7-enoyl, n-C14:1) [periplasm] | several | - | WP_081163505.1 or WP_081166090.1 or WP_081170626.1 | -
Phosphatidylglycerol transport via ABC system (n-C16:0, periplasm) | ATP [cytosol] + H2O [cytosol] + Phosphatidylglycerol (dihexadecanoyl, n-C16:0) [cytosol] → ADP [cytosol] + H+ [cytosol] + Phosphate [cytosol] + Phosphatidylglycerol (dihexadecanoyl, n-C16:0) [periplasm] | several | - | WP_081163505.1 or WP_081166090.1 or WP_081170626.1 | -
Phosphatidylglycerol transport via ABC system (n-C16:1, periplasm) | ATP [cytosol] + H2O [cytosol] + Phosphatidylglycerol (dihexadec-9-enoyl, n-C16:1) [cytosol] → ADP [cytosol] + H+ [cytosol] + Phosphate [cytosol] + Phosphatidylglycerol (dihexadec-9-enoyl, n-C16:1) [periplasm] | several | - | WP_081163505.1 or WP_081166090.1 or WP_081170626.1 | -
Phosphatidylglycerol transport via ABC system (n-C18:0, periplasm) | ATP [cytosol] + H2O [cytosol] + Phosphatidylglycerol (dioctadecanoyl, n-C18:0) [cytosol] → ADP [cytosol] + H+ [cytosol] + Phosphate [cytosol] + Phosphatidylglycerol (dioctadecanoyl, n-C18:0) [periplasm] | several | - | WP_081163505.1 or WP_081166090.1 or WP_081170626.1 | -
Phosphatidylglycerol transport via ABC system (n-C18:1, periplasm) | ATP [cytosol] + H2O [cytosol] + Phosphatidylglycerol (dioctadec-11-enoyl, n-C18:1) [cytosol] → ADP [cytosol] + H+ [cytosol] + Phosphate [cytosol] + Phosphatidylglycerol (dioctadec-11-enoyl, n-C18:1) [periplasm] | several | - | WP_081163505.1 or WP_081166090.1 or WP_081170626.1 | -
Phosphatidylglycerophosphate transport via ABC system (n-C12:0, periplasm) | ATP [cytosol] + H2O [cytosol] + Phosphatidylglycerophosphate (didodecanoyl, n-C12:0) [cytosol] → ADP [cytosol] + H+ [cytosol] + Phosphate [cytosol] + Phosphatidylglycerophosphate (didodecanoyl, n-C12:0) [periplasm] | several | - | WP_081163505.1 or WP_081166090.1 or WP_081170626.1 | -
Phosphatidylglycerophosphate transport via ABC system (n-C16:0, periplasm) | ATP [cytosol] + H2O [cytosol] + Phosphatidylglycerophosphate (dihexadecanoyl, n-C16:0) [cytosol] → ADP [cytosol] + H+ [cytosol] + Phosphate [cytosol] + Phosphatidylglycerophosphate (dihexadecanoyl, n-C16:0) [periplasm] | several | - | WP_081163505.1 or WP_081166090.1 or WP_081170626.1 | -
Phosphatidylglycerophosphate transport via ABC system (n-C16:1, periplasm) | ATP [cytosol] + H2O [cytosol] + Phosphatidylglycerophosphate (dihexadec-9-enoyl, n-C16:1) [cytosol] → ADP [cytosol] + H+ [cytosol] + Phosphate [cytosol] + Phosphatidylglycerophosphate (dihexadec-9-enoyl, n-C16:1) [periplasm] | several | - | WP_081163505.1 or WP_081166090.1 or WP_081170626.1 | -
Phosphatidylglycerophosphate transport via ABC system (n-C18:0, periplasm) | ATP [cytosol] + H2O [cytosol] + Phosphatidylglycerophosphate (dioctadecanoyl, n-C18:0) [cytosol] → ADP [cytosol] + H+ [cytosol] + Phosphate [cytosol] + Phosphatidylglycerophosphate (dioctadecanoyl, n-C18:0) [periplasm] | several | - | WP_081163505.1 or WP_081166090.1 or WP_081170626.1 | -
Phosphatidylglycerophosphate transport via ABC system (n-C18:1, periplasm) | ATP [cytosol] + H2O [cytosol] + Phosphatidylglycerophosphate (dioctadec-11-enoyl, n-C18:1) [cytosol] → ADP [cytosol] + H+ [cytosol] + Phosphate [cytosol] + Phosphatidylglycerophosphate (dioctadec-11-enoyl, n-C18:1) [periplasm] | several | - | WP_081163505.1 or WP_081166090.1 or WP_081170626.1 | -
Protoheme transport via ABC system (periplasm) | ATP [cytosol] + H2O [cytosol] + Protoheme [cytosol] → ADP [cytosol] + H+ [cytosol] + Phosphate [cytosol] + Protoheme [periplasm] | several | 3.6.3.41 | WP_081161536.1 and WP_081168939.1 and WP_081168945.1 | -
Inorganic diphosphatase (one proton translocation) (periplasm) | H2O [cytosol] + Diphosphate [cytosol] → 2 Phosphate [cytosol] + H+ [periplasm] | several | 3.6.1.1 | WP_081163210.1 | -
Na+/Propionate symporter (periplasm) | Sodium [periplasm] + Propionate (n-C3:0) [periplasm] → Sodium [cytosol] + Propionate (n-C3:0) [cytosol] | several | - | WP_081169554.1 | -
L-proline reversible transport via proton symport (periplasm) | H+ [periplasm] + L-Proline [periplasm] ⇌ H+ [cytosol] + L-Proline [cytosol] | several | - | WP_081159771.1 | -
Na+/Proline-L symporter (periplasm) | Sodium [periplasm] + L-Proline [periplasm] → Sodium [cytosol] + L-Proline [cytosol] | several | - | WP_081169554.1 | -
Putrescine transport via ABC system (periplasm) | ATP [cytosol] + H2O [cytosol] + Putrescine [periplasm] → ADP [cytosol] + H+ [cytosol] + Phosphate [cytosol] + Putrescine [cytosol] | several | 3.6.3.31 | WP_081164843.1 | -
L-rhamnose transport via proton symport (periplasm) | H+ [periplasm] + L-Rhamnose [periplasm] → H+ [cytosol] + L-Rhamnose [cytosol] | several | - | WP_081163664.1 or WP_081163699.1 | -
Salmochelin S4 transport via ABC system periplasm | ATP [cytosol] + H2O [cytosol] + Salmochelin-S4 [cytosol] → ADP [cytosol] + H+ [cytosol] + Phosphate [cytosol] + Salmochelin-S4 [periplasm] | several | - | WP_081163926.1 | -
Shikimate transport in via proton symport (periplasm) | H+ [periplasm] + Shikimate [periplasm] → H+ [cytosol] + Shikimate [cytosol] | several | - | WP_081159771.1 or WP_081169378.1 | -
Succinate transport via proton symport (2 H) (periplasm) | 2 H+ [periplasm] + Succinate [periplasm] → 2 H+ [cytosol] + Succinate [cytosol] | several | - | WP_081169814.1 | -
D Tartrate facilitated transport periplasm | D-tartrate [periplasm] ⇌ D-tartrate [cytosol] | several | - | - | -
D-xylose transport in via proton symport (periplasm) | H+ [periplasm] + D-Xylose [periplasm] → H+ [cytosol] + D-Xylose [cytosol] | several | - | WP_081168210.1 or WP_081170052.1 or WP_081170439.1 | -
Arsenate reversible transport via symport (periplasm) | H+ [periplasm] + Arsenate [periplasm] ⇌ Arsenate [cytosol] + H+ [cytosol] | several | - | WP_081170601.1 | -
Arsenate transporter via sodium antiport (periplasm) | Arsenate [cytosol] + Sodium [periplasm] → Sodium [cytosol] + Arsenate [periplasm] | several | - | WP_081167929.1 | -
D-carnitine outward transport (H+ antiport) | D-Carnitine [periplasm] + H+ [periplasm] ⇌ D-Carnitine [cytosol] + H+ [cytosol] | several | - | WP_081159771.1 | -
L-carnitine/D-carnitine antiporter (periplasm) | D-Carnitine [cytosol] + L-Carnitine [periplasm] → L-Carnitine [cytosol] + D-Carnitine [periplasm] | several | - | - | -
L-cysteine uptake via ABC system (periplasm) | ATP [cytosol] + H2O [cytosol] + L-Cysteine [periplasm] → ADP [cytosol] + L-Cysteine [cytosol] + H+ [cytosol] + Phosphate [cytosol] | several | 3.6.3.21 | - | -
L-cysteine export via facilitated transport | L-Cysteine [cytosol] → L-Cysteine [periplasm] | several | - | WP_081166108.1 | -
H+/K+ gastric/non-gastric P-ATPase and ABC ATPase (periplasm) | ATP [cytosol] + H2O [cytosol] + Potassium [periplasm] → ADP [cytosol] + Potassium [cytosol] + Phosphate [cytosol] + H+ [periplasm] | several | 3.6.3.12 | WP_081163971.1 and WP_081163972.1 and WP_081163973.1 | -
Ammonium transport out via K+ antiport (periplasm) | Potassium [cytosol] + Ammonium [periplasm] → Ammonium [cytosol] + Potassium [periplasm] | several | - | WP_081162167.1 | -
Indole transport via proton symport, irreversible (periplasm) | H+ [cytosol] + Indole [cytosol] → H+ [periplasm] + Indole [periplasm] | several | - | WP_081167315.1 or (WP_081167311.1 and WP_081167315.1) or (WP_081163171.1 and WP_081167311.1 and WP_081167315.1) | -
Indole transport via proton symport, reversible (periplasm) | H+ [periplasm] + Indole [periplasm] ⇌ H+ [cytosol] + Indole [cytosol] | several | - | - | -
Melibiose transport in via symport (periplasm) | H+ [periplasm] + Melibiose [periplasm] → H+ [cytosol] + Melibiose [cytosol] | several | - | - | -
Melibiose transport in via antiport (periplasm) | Melibiose [cytosol] + H+ [periplasm] → H+ [cytosol] + Melibiose [periplasm] | several | - | WP_081158823.1 | -

Genes: WP_081170057.1, WP_081163706.1, WP_081169814.1, WP_081170326.1, WP_081162684.1, WP_081158823.1, WP_081167929.1, WP_081170601.1, WP_081159771.1, WP_081166108.1, WP_081169123.1, WP_081168913.1, WP_081163926.1, WP_081159601.1, WP_081163799.1, WP_081167098.1, WP_081169003.1, WP_081159988.1, WP_081169532.1, WP_081168210.1, WP_081160448.1, WP_081163546.1, WP_081169106.1, WP_081169757.1, WP_081163971.1, WP_081163972.1, WP_081163973.1, WP_081167315.1, WP_081167311.1, WP_081163171.1, WP_081158627.1, WP_081163505.1, WP_081166090.1, WP_081170626.1, WP_081168714.1, WP_081163664.1, WP_081163699.1, WP_081162167.1, WP_081161536.1, WP_081168939.1, WP_081168945.1, WP_081163210.1, WP_081169554.1, WP_081164843.1, WP_081169378.1, WP_081170052.1, WP_081170439.1

Subsystem: Transport, Inner Membrane